Tryptophan metabolism in Criibacterium bergeronii
Subsystem of 1871336.13 (emmamglass/ProbioticsAndWomensHealth), a genome-scale metabolic model of Criibacterium bergeronii. It holds 6 reactions and 6 genes.
The model file names no subsystems; reactions are grouped by the subsystem or pathway that their identifiers have in BiGG, VMH, KEGG or MetaCyc, so a group may be only a fragment of its pathway.
The model names genes by KEGG entries, such as clo:HMPREF0868_1596. These are probably homologs, not this organism's own genes.

- L-Tryptophan + H2O <=> indol + Pyruvate + NH3 in the cytosol. L-Tryptophan Indole-Lyase (Deaminating; Pyruvate-Forming) (EC 4.1.99.1), encoded by clo:HMPREF0868_1596.
- Indole-3-acetamide + H2O => Indoleacetate + NH3 in the cytosol. Indole Acetamide Hydrolase (EC 3.5.1.4), encoded by paef:R50345_07360 or vei:Veis_0353 or lagg:B0E33_10030.
- Indoleacetaldehyde + H2O + NAD <=> NADH + 2 H+ + Indoleacetate in the cytosol. Indole-3-acetaldehyde:NAD+ oxidoreductase (EC 1.2.1.3), encoded by cdy:F3K33_03985.
- 5-Hydroxyindoleacetaldehyde + H2O + NAD <=> 5-Hydroxyindoleacetate + NADH + 2 H+ in the cytosol. 5-Hydroxyindoleacetaldehyde:NAD+ oxidoreductase (EC 1.2.1.3), encoded by cdy:F3K33_03985.
- 2-Amino-3-carboxymuconate semialdehyde + H+ => 2-Aminomuconate semialdehyde + CO2 in the cytosol. 2-Amino-3-carboxymuconate semialdehyde carboxy-lyase (EC 4.1.1.45), encoded by sdc:SDSE_2143.
- NAD + CoA + 2-Oxoadipate <=> Glutaryl-CoA + NADH + CO2 in the cytosol. 2-Oxoadipate Dehydrogenase Complex (EC 1.2.4.2, 1.8.1.4, 2.3.1.61), no gene assigned.